Regulon: maker-scaffold04558-snap-gene-0.13 targets (part 12 of 16)
Species: Castanea mollissima
Database: PlantRegMap

Genes with the motif in their promoter, continued:
maker-scaffold03482-augustus-gene-0.13, maker-scaffold03487-augustus-gene-0.16, maker-scaffold03488-snap-gene-0.25, maker-scaffold03490-snap-gene-0.25, maker-scaffold03491-augustus-gene-0.25, maker-scaffold03491-augustus-gene-0.26, maker-scaffold03498-augustus-gene-0.29, maker-scaffold03499-snap-gene-0.10, maker-scaffold03500-augustus-gene-0.21, maker-scaffold03502-augustus-gene-0.28, maker-scaffold03504-augustus-gene-0.28, maker-scaffold03509-augustus-gene-0.22, maker-scaffold03509-augustus-gene-0.23, maker-scaffold03513-snap-gene-0.17, maker-scaffold03517-augustus-gene-0.24, maker-scaffold03519-augustus-gene-0.17, maker-scaffold03524-augustus-gene-0.22, maker-scaffold03524-augustus-gene-0.25, maker-scaffold03524-snap-gene-0.27, maker-scaffold03527-augustus-gene-0.20, maker-scaffold03527-snap-gene-0.23, maker-scaffold03531-snap-gene-0.22, maker-scaffold03532-snap-gene-0.19, maker-scaffold03535-snap-gene-0.28, maker-scaffold03536-augustus-gene-0.17,
maker-scaffold03538-augustus-gene-0.16, maker-scaffold03538-snap-gene-0.21, maker-scaffold03540-augustus-gene-0.13, maker-scaffold03540-snap-gene-0.17, maker-scaffold03541-augustus-gene-0.16, maker-scaffold03541-snap-gene-0.19, maker-scaffold03544-snap-gene-0.19, maker-scaffold03546-snap-gene-0.26, maker-scaffold03549-snap-gene-0.36, maker-scaffold03552-augustus-gene-0.17, maker-scaffold03552-snap-gene-0.20, maker-scaffold03559-snap-gene-0.31, maker-scaffold03563-snap-gene-0.29, maker-scaffold03564-augustus-gene-0.15, maker-scaffold03571-snap-gene-0.18, maker-scaffold03574-augustus-gene-0.13, maker-scaffold03575-augustus-gene-0.20, maker-scaffold03575-snap-gene-0.25, maker-scaffold03579-augustus-gene-0.17, maker-scaffold03580-snap-gene-0.26, maker-scaffold03581-augustus-gene-0.17, maker-scaffold03581-augustus-gene-0.18, maker-scaffold03582-augustus-gene-0.14, maker-scaffold03583-augustus-gene-0.25, maker-scaffold03585-augustus-gene-0.24,
maker-scaffold03587-augustus-gene-0.15, maker-scaffold03589-augustus-gene-0.20, maker-scaffold03592-snap-gene-0.25, maker-scaffold03595-augustus-gene-0.24, maker-scaffold03600-snap-gene-0.18, maker-scaffold03602-snap-gene-0.20, maker-scaffold03603-augustus-gene-0.22, maker-scaffold03609-augustus-gene-0.14, maker-scaffold03619-augustus-gene-0.21, maker-scaffold03620-augustus-gene-0.12, maker-scaffold03620-augustus-gene-0.13, maker-scaffold03621-snap-gene-0.31, maker-scaffold03622-snap-gene-0.26, maker-scaffold03624-augustus-gene-0.16, maker-scaffold03626-augustus-gene-0.22, maker-scaffold03626-augustus-gene-0.24, maker-scaffold03627-augustus-gene-0.13, maker-scaffold03630-augustus-gene-0.11, maker-scaffold03631-augustus-gene-0.8, maker-scaffold03642-augustus-gene-0.13, maker-scaffold03643-augustus-gene-0.22, maker-scaffold03644-augustus-gene-0.21, maker-scaffold03649-augustus-gene-0.17, maker-scaffold03649-snap-gene-0.21, maker-scaffold03650-snap-gene-0.13,
maker-scaffold03652-augustus-gene-0.17, maker-scaffold03652-snap-gene-0.20, maker-scaffold03656-augustus-gene-0.17, maker-scaffold03657-augustus-gene-0.16, maker-scaffold03659-augustus-gene-0.18, maker-scaffold03660-augustus-gene-0.18, maker-scaffold03661-augustus-gene-0.24, maker-scaffold03662-snap-gene-0.19, maker-scaffold03663-augustus-gene-0.19, maker-scaffold03666-augustus-gene-0.15, maker-scaffold03666-snap-gene-0.17, maker-scaffold03668-snap-gene-0.11, maker-scaffold03669-augustus-gene-0.20, maker-scaffold03681-snap-gene-0.18, maker-scaffold03688-snap-gene-0.20, maker-scaffold03692-augustus-gene-0.7, maker-scaffold03693-augustus-gene-0.12, maker-scaffold03698-augustus-gene-0.12, maker-scaffold03701-snap-gene-0.13, maker-scaffold03702-augustus-gene-0.19, maker-scaffold03707-snap-gene-0.17, maker-scaffold03708-augustus-gene-0.17, maker-scaffold03708-snap-gene-0.19, maker-scaffold03711-augustus-gene-0.13, maker-scaffold03712-snap-gene-0.21,
maker-scaffold03720-augustus-gene-0.17, maker-scaffold03724-augustus-gene-0.23, maker-scaffold03725-augustus-gene-0.14, maker-scaffold03730-augustus-gene-0.11, maker-scaffold03731-snap-gene-0.16, maker-scaffold03733-augustus-gene-0.19, maker-scaffold03734-snap-gene-0.30, maker-scaffold03735-augustus-gene-0.14, maker-scaffold03738-snap-gene-0.15, maker-scaffold03745-augustus-gene-0.27, maker-scaffold03747-snap-gene-0.27, maker-scaffold03749-augustus-gene-0.14, maker-scaffold03752-augustus-gene-0.18, maker-scaffold03754-snap-gene-0.21, maker-scaffold03755-augustus-gene-0.21, maker-scaffold03756-augustus-gene-0.21, maker-scaffold03758-augustus-gene-0.26, maker-scaffold03760-augustus-gene-0.13, maker-scaffold03760-augustus-gene-0.14, maker-scaffold03765-augustus-gene-0.26, maker-scaffold03773-snap-gene-0.20, maker-scaffold03775-augustus-gene-0.15, maker-scaffold03776-augustus-gene-0.19, maker-scaffold03777-augustus-gene-0.24, maker-scaffold03781-augustus-gene-0.19,
maker-scaffold03787-augustus-gene-0.23, maker-scaffold03791-snap-gene-0.11, maker-scaffold03795-snap-gene-0.29, maker-scaffold03811-snap-gene-0.26, maker-scaffold03814-snap-gene-0.27, maker-scaffold03816-snap-gene-0.30, maker-scaffold03826-augustus-gene-0.28, maker-scaffold03827-augustus-gene-0.17, maker-scaffold03827-augustus-gene-0.19, maker-scaffold03830-augustus-gene-0.16, maker-scaffold03832-snap-gene-0.23, maker-scaffold03834-augustus-gene-0.13, maker-scaffold03834-snap-gene-0.16, maker-scaffold03836-snap-gene-0.10, maker-scaffold03837-augustus-gene-0.19, maker-scaffold03840-snap-gene-0.21, maker-scaffold03843-augustus-gene-0.14, maker-scaffold03843-augustus-gene-0.17, maker-scaffold03847-augustus-gene-0.20, maker-scaffold03847-snap-gene-0.24, maker-scaffold03849-augustus-gene-0.20, maker-scaffold03851-augustus-gene-0.22, maker-scaffold03852-augustus-gene-0.12, maker-scaffold03853-snap-gene-0.26, maker-scaffold03854-snap-gene-0.19,
maker-scaffold03857-augustus-gene-0.22, maker-scaffold03859-augustus-gene-0.11, maker-scaffold03861-snap-gene-0.19, maker-scaffold03865-snap-gene-0.18, maker-scaffold03868-augustus-gene-0.14, maker-scaffold03869-snap-gene-0.33, maker-scaffold03874-augustus-gene-0.8, maker-scaffold03880-snap-gene-0.33, maker-scaffold03890-snap-gene-0.26, maker-scaffold03892-augustus-gene-0.22, maker-scaffold03892-snap-gene-0.25, maker-scaffold03895-augustus-gene-0.17, maker-scaffold03901-augustus-gene-0.19, maker-scaffold03904-snap-gene-0.22, maker-scaffold03915-augustus-gene-0.25, maker-scaffold03920-augustus-gene-0.10, maker-scaffold03923-snap-gene-0.15, maker-scaffold03936-augustus-gene-0.15, maker-scaffold03941-snap-gene-0.29, maker-scaffold03942-snap-gene-0.16, maker-scaffold03945-augustus-gene-0.23, maker-scaffold03959-snap-gene-0.13, maker-scaffold03960-snap-gene-0.31, maker-scaffold03961-augustus-gene-0.20, maker-scaffold03973-snap-gene-0.12,
maker-scaffold03974-snap-gene-0.22, maker-scaffold03974-snap-gene-0.24, maker-scaffold03975-augustus-gene-0.20, maker-scaffold03976-snap-gene-0.20, maker-scaffold03984-augustus-gene-0.27, maker-scaffold03986-augustus-gene-0.11, maker-scaffold03986-snap-gene-0.12, maker-scaffold03987-snap-gene-0.23, maker-scaffold03994-augustus-gene-0.19, maker-scaffold03994-snap-gene-0.21, maker-scaffold03995-augustus-gene-0.12, maker-scaffold04000-snap-gene-0.22, maker-scaffold04001-snap-gene-0.19, maker-scaffold04002-snap-gene-0.21, maker-scaffold04002-snap-gene-0.22, maker-scaffold04005-augustus-gene-0.15, maker-scaffold04010-augustus-gene-0.14, maker-scaffold04010-snap-gene-0.20, maker-scaffold04013-augustus-gene-0.25, maker-scaffold04019-augustus-gene-0.16, maker-scaffold04020-snap-gene-0.26, maker-scaffold04021-augustus-gene-0.19, maker-scaffold04024-augustus-gene-0.13, maker-scaffold04035-augustus-gene-0.13, maker-scaffold04039-augustus-gene-0.14,
maker-scaffold04040-augustus-gene-0.14, maker-scaffold04041-snap-gene-0.21, maker-scaffold04042-augustus-gene-0.14, maker-scaffold04043-snap-gene-0.13, maker-scaffold04049-snap-gene-0.25, maker-scaffold04049-snap-gene-0.26, maker-scaffold04057-augustus-gene-0.16, maker-scaffold04058-snap-gene-0.24, maker-scaffold04060-snap-gene-0.16, maker-scaffold04062-snap-gene-0.25, maker-scaffold04063-snap-gene-0.28, maker-scaffold04069-snap-gene-0.18, maker-scaffold04070-augustus-gene-0.9, maker-scaffold04070-snap-gene-0.14, maker-scaffold04078-augustus-gene-0.16, maker-scaffold04081-augustus-gene-0.24, maker-scaffold04088-augustus-gene-0.13, maker-scaffold04093-augustus-gene-0.21, maker-scaffold04097-augustus-gene-0.20, maker-scaffold04097-snap-gene-0.24, maker-scaffold04098-augustus-gene-0.14, maker-scaffold04103-augustus-gene-0.16, maker-scaffold04107-augustus-gene-0.9, maker-scaffold04113-augustus-gene-0.9, maker-scaffold04116-snap-gene-0.29,
maker-scaffold04119-augustus-gene-0.14, maker-scaffold04133-augustus-gene-0.14, maker-scaffold04135-augustus-gene-0.9, maker-scaffold04142-snap-gene-0.17, maker-scaffold04146-augustus-gene-0.20, maker-scaffold04146-augustus-gene-0.21, maker-scaffold04150-augustus-gene-0.12, maker-scaffold04153-snap-gene-0.15, maker-scaffold04154-snap-gene-0.20, maker-scaffold04156-snap-gene-0.20, maker-scaffold04163-snap-gene-0.27, maker-scaffold04166-snap-gene-0.11, maker-scaffold04177-augustus-gene-0.24, maker-scaffold04180-augustus-gene-0.9, maker-scaffold04194-snap-gene-0.25, maker-scaffold04195-augustus-gene-0.9, maker-scaffold04198-augustus-gene-0.15, maker-scaffold04203-snap-gene-0.21, maker-scaffold04205-snap-gene-0.15, maker-scaffold04206-snap-gene-0.32, maker-scaffold04206-snap-gene-0.33, maker-scaffold04208-augustus-gene-0.15, maker-scaffold04208-augustus-gene-0.16, maker-scaffold04210-augustus-gene-0.17, maker-scaffold04215-augustus-gene-0.14,
maker-scaffold04215-augustus-gene-0.15, maker-scaffold04216-augustus-gene-0.20, maker-scaffold04218-snap-gene-0.20, maker-scaffold04218-snap-gene-0.21, maker-scaffold04218-snap-gene-0.22, maker-scaffold04222-augustus-gene-0.12, maker-scaffold04231-augustus-gene-0.29, maker-scaffold04232-snap-gene-0.24, maker-scaffold04234-augustus-gene-0.14, maker-scaffold04235-snap-gene-0.15, maker-scaffold04236-snap-gene-0.20, maker-scaffold04237-snap-gene-0.16, maker-scaffold04242-snap-gene-0.14, maker-scaffold04243-augustus-gene-0.17, maker-scaffold04252-augustus-gene-0.10, maker-scaffold04252-augustus-gene-0.9, maker-scaffold04256-snap-gene-0.18, maker-scaffold04259-snap-gene-0.21, maker-scaffold04264-augustus-gene-0.12, maker-scaffold04266-augustus-gene-0.11, maker-scaffold04266-snap-gene-0.12, maker-scaffold04266-snap-gene-0.15, maker-scaffold04269-augustus-gene-0.23, maker-scaffold04269-augustus-gene-0.24, maker-scaffold04269-augustus-gene-0.26,
maker-scaffold04276-snap-gene-0.24, maker-scaffold04284-snap-gene-0.21, maker-scaffold04285-augustus-gene-0.21, maker-scaffold04286-augustus-gene-0.19, maker-scaffold04294-augustus-gene-0.16, maker-scaffold04297-augustus-gene-0.15, maker-scaffold04305-augustus-gene-0.17, maker-scaffold04308-augustus-gene-0.16, maker-scaffold04310-snap-gene-0.23, maker-scaffold04311-augustus-gene-0.23, maker-scaffold04313-augustus-gene-0.19, maker-scaffold04318-snap-gene-0.17, maker-scaffold04321-snap-gene-0.24, maker-scaffold04324-snap-gene-0.13, maker-scaffold04331-snap-gene-0.25, maker-scaffold04332-augustus-gene-0.14, maker-scaffold04339-snap-gene-0.19, maker-scaffold04341-snap-gene-0.22, maker-scaffold04342-augustus-gene-0.13, maker-scaffold04347-augustus-gene-0.10, maker-scaffold04362-snap-gene-0.22, maker-scaffold04364-augustus-gene-0.23, maker-scaffold04367-snap-gene-0.15, maker-scaffold04373-snap-gene-0.15, maker-scaffold04375-snap-gene-0.19,
maker-scaffold04379-snap-gene-0.30, maker-scaffold04384-snap-gene-0.20, maker-scaffold04388-snap-gene-0.19, maker-scaffold04391-augustus-gene-0.12, maker-scaffold04391-snap-gene-0.17, maker-scaffold04397-augustus-gene-0.17, maker-scaffold04399-augustus-gene-0.12, maker-scaffold04404-snap-gene-0.16, maker-scaffold04410-snap-gene-0.23, maker-scaffold04411-augustus-gene-0.15, maker-scaffold04414-snap-gene-0.26, maker-scaffold04419-snap-gene-0.23, maker-scaffold04419-snap-gene-0.24, maker-scaffold04422-snap-gene-0.36, maker-scaffold04423-augustus-gene-0.13, maker-scaffold04430-augustus-gene-0.14, maker-scaffold04432-augustus-gene-0.15, maker-scaffold04435-snap-gene-0.22, maker-scaffold04439-snap-gene-0.11, maker-scaffold04441-snap-gene-0.17, maker-scaffold04445-augustus-gene-0.13, maker-scaffold04447-augustus-gene-0.8, maker-scaffold04448-snap-gene-0.14, maker-scaffold04452-augustus-gene-0.9, maker-scaffold04453-augustus-gene-0.16,
maker-scaffold04454-snap-gene-0.11, maker-scaffold04455-snap-gene-0.25, maker-scaffold04458-snap-gene-0.18, maker-scaffold04459-snap-gene-0.25, maker-scaffold04460-augustus-gene-0.16, maker-scaffold04463-augustus-gene-0.5, maker-scaffold04463-snap-gene-0.6, maker-scaffold04465-augustus-gene-0.26, maker-scaffold04467-augustus-gene-0.9, maker-scaffold04469-snap-gene-0.20, maker-scaffold04470-augustus-gene-0.20, maker-scaffold04471-augustus-gene-0.8, maker-scaffold04474-augustus-gene-0.18, maker-scaffold04474-augustus-gene-0.19, maker-scaffold04474-snap-gene-0.21, maker-scaffold04477-augustus-gene-0.15, maker-scaffold04478-snap-gene-0.20, maker-scaffold04480-snap-gene-0.14, maker-scaffold04488-snap-gene-0.27, maker-scaffold04490-augustus-gene-0.13, maker-scaffold04491-snap-gene-0.14, maker-scaffold04497-snap-gene-0.24, maker-scaffold04500-snap-gene-0.20, maker-scaffold04508-augustus-gene-0.9, maker-scaffold04511-augustus-gene-0.17,
maker-scaffold04515-snap-gene-0.13, maker-scaffold04520-snap-gene-0.20, maker-scaffold04522-augustus-gene-0.21, maker-scaffold04528-snap-gene-0.14, maker-scaffold04531-snap-gene-0.24, maker-scaffold04535-augustus-gene-0.16, maker-scaffold04535-snap-gene-0.21, maker-scaffold04537-snap-gene-0.20, maker-scaffold04540-snap-gene-0.13, maker-scaffold04547-snap-gene-0.10, maker-scaffold04550-snap-gene-0.21, maker-scaffold04558-augustus-gene-0.9, maker-scaffold04563-augustus-gene-0.8, maker-scaffold04564-augustus-gene-0.12, maker-scaffold04564-augustus-gene-0.13, maker-scaffold04566-augustus-gene-0.10, maker-scaffold04568-augustus-gene-0.12, maker-scaffold04570-augustus-gene-0.17, maker-scaffold04578-snap-gene-0.25, maker-scaffold04579-augustus-gene-0.18, maker-scaffold04583-augustus-gene-0.15, maker-scaffold04593-augustus-gene-0.16, maker-scaffold04594-snap-gene-0.26, maker-scaffold04595-snap-gene-0.21, maker-scaffold04595-snap-gene-0.22,
maker-scaffold04599-augustus-gene-0.12, maker-scaffold04599-snap-gene-0.15, maker-scaffold04603-augustus-gene-0.23, maker-scaffold04603-snap-gene-0.26, maker-scaffold04609-snap-gene-0.29, maker-scaffold04613-augustus-gene-0.16, maker-scaffold04613-snap-gene-0.19, maker-scaffold04614-augustus-gene-0.7, maker-scaffold04616-augustus-gene-0.19, maker-scaffold04622-augustus-gene-0.18, maker-scaffold04623-snap-gene-0.11, maker-scaffold04624-snap-gene-0.22, maker-scaffold04629-snap-gene-0.18, maker-scaffold04635-augustus-gene-0.15, maker-scaffold04635-augustus-gene-0.16, maker-scaffold04643-augustus-gene-0.13, maker-scaffold04654-augustus-gene-0.18, maker-scaffold04661-snap-gene-0.29, maker-scaffold04662-augustus-gene-0.23, maker-scaffold04663-augustus-gene-0.11, maker-scaffold04668-augustus-gene-0.19, maker-scaffold04673-snap-gene-0.17, maker-scaffold04676-augustus-gene-0.13, maker-scaffold04678-snap-gene-0.13, maker-scaffold04679-snap-gene-0.21,
maker-scaffold04687-augustus-gene-0.23, maker-scaffold04694-snap-gene-0.21, maker-scaffold04694-snap-gene-0.27, maker-scaffold04697-augustus-gene-0.17, maker-scaffold04700-augustus-gene-0.25, maker-scaffold04701-snap-gene-0.17, maker-scaffold04709-augustus-gene-0.21, maker-scaffold04710-snap-gene-0.17, maker-scaffold04722-snap-gene-0.19, maker-scaffold04724-snap-gene-0.20, maker-scaffold04730-augustus-gene-0.13, maker-scaffold04733-augustus-gene-0.9, maker-scaffold04746-snap-gene-0.20, maker-scaffold04747-augustus-gene-0.13, maker-scaffold04747-snap-gene-0.17, maker-scaffold04752-snap-gene-0.15, maker-scaffold04757-snap-gene-0.18, maker-scaffold04761-augustus-gene-0.9, maker-scaffold04762-snap-gene-0.21, maker-scaffold04765-snap-gene-0.14, maker-scaffold04769-augustus-gene-0.18, maker-scaffold04770-augustus-gene-0.22, maker-scaffold04772-augustus-gene-0.17, maker-scaffold04773-snap-gene-0.18, maker-scaffold04776-augustus-gene-0.9,
maker-scaffold04778-augustus-gene-0.6, maker-scaffold04784-augustus-gene-0.13, maker-scaffold04784-augustus-gene-0.14, maker-scaffold04786-snap-gene-0.14, maker-scaffold04791-augustus-gene-0.13, maker-scaffold04791-augustus-gene-0.14, maker-scaffold04794-snap-gene-0.15, maker-scaffold04798-augustus-gene-0.12, maker-scaffold04799-augustus-gene-0.6, maker-scaffold04806-augustus-gene-0.14, maker-scaffold04806-snap-gene-0.15, maker-scaffold04813-snap-gene-0.23, maker-scaffold04815-augustus-gene-0.12, maker-scaffold04816-augustus-gene-0.21, maker-scaffold04818-snap-gene-0.14, maker-scaffold04823-augustus-gene-0.10, maker-scaffold04837-augustus-gene-0.20, maker-scaffold04841-augustus-gene-0.17, maker-scaffold04848-augustus-gene-0.18, maker-scaffold04848-snap-gene-0.22, maker-scaffold04854-snap-gene-0.14, maker-scaffold04868-snap-gene-0.17, maker-scaffold04869-augustus-gene-0.17, maker-scaffold04870-augustus-gene-0.15, maker-scaffold04871-augustus-gene-0.13,
maker-scaffold04874-augustus-gene-0.8, maker-scaffold04875-augustus-gene-0.15, maker-scaffold04876-snap-gene-0.25, maker-scaffold04885-augustus-gene-0.16, maker-scaffold04889-augustus-gene-0.27, maker-scaffold04895-augustus-gene-0.20, maker-scaffold04900-augustus-gene-0.33, maker-scaffold04902-augustus-gene-0.14, maker-scaffold04905-snap-gene-0.11, maker-scaffold04908-snap-gene-0.19, maker-scaffold04909-snap-gene-0.33, maker-scaffold04915-augustus-gene-0.6, maker-scaffold04915-augustus-gene-0.7, maker-scaffold04917-augustus-gene-0.7, maker-scaffold04924-snap-gene-0.15, maker-scaffold04927-snap-gene-0.21, maker-scaffold04931-augustus-gene-0.11, maker-scaffold04941-snap-gene-0.15, maker-scaffold04942-augustus-gene-0.14, maker-scaffold04947-augustus-gene-0.12, maker-scaffold04952-augustus-gene-0.20, maker-scaffold04956-snap-gene-0.17, maker-scaffold04960-augustus-gene-0.20, maker-scaffold04960-augustus-gene-0.22, maker-scaffold04969-snap-gene-0.19,
maker-scaffold04972-snap-gene-0.10, maker-scaffold04975-snap-gene-0.14, maker-scaffold04977-snap-gene-0.17, maker-scaffold04978-augustus-gene-0.10, maker-scaffold04980-augustus-gene-0.6, maker-scaffold04981-augustus-gene-0.2, maker-scaffold04983-snap-gene-0.23, maker-scaffold04984-snap-gene-0.17, maker-scaffold04987-augustus-gene-0.14, maker-scaffold04991-snap-gene-0.12, maker-scaffold04992-augustus-gene-0.12, maker-scaffold04992-augustus-gene-0.13, maker-scaffold05001-augustus-gene-0.10, maker-scaffold05003-augustus-gene-0.15, maker-scaffold05003-augustus-gene-0.16, maker-scaffold05007-snap-gene-0.22, maker-scaffold05009-snap-gene-0.25, maker-scaffold05012-augustus-gene-0.19, maker-scaffold05013-augustus-gene-0.7, maker-scaffold05014-augustus-gene-0.15, maker-scaffold05018-augustus-gene-0.21, maker-scaffold05025-snap-gene-0.20, maker-scaffold05035-snap-gene-0.6, maker-scaffold05041-snap-gene-0.17, maker-scaffold05045-augustus-gene-0.19,
maker-scaffold05050-snap-gene-0.18, maker-scaffold05051-augustus-gene-0.11, maker-scaffold05057-augustus-gene-0.12, maker-scaffold05057-snap-gene-0.17, maker-scaffold05059-augustus-gene-0.10, maker-scaffold05059-snap-gene-0.13, maker-scaffold05068-snap-gene-0.11, maker-scaffold05072-snap-gene-0.21, maker-scaffold05076-augustus-gene-0.11, maker-scaffold05076-snap-gene-0.16, maker-scaffold05091-snap-gene-0.18, maker-scaffold05094-augustus-gene-0.17, maker-scaffold05094-augustus-gene-0.19, maker-scaffold05100-snap-gene-0.17, maker-scaffold05101-snap-gene-0.16, maker-scaffold05103-snap-gene-0.18, maker-scaffold05106-augustus-gene-0.10, maker-scaffold05112-snap-gene-0.16, maker-scaffold05115-snap-gene-0.28, maker-scaffold05119-augustus-gene-0.15, maker-scaffold05121-augustus-gene-0.15, maker-scaffold05124-snap-gene-0.8, maker-scaffold05125-augustus-gene-0.13, maker-scaffold05125-snap-gene-0.14, maker-scaffold05130-augustus-gene-0.14,
maker-scaffold05130-snap-gene-0.16, maker-scaffold05133-snap-gene-0.25, maker-scaffold05134-augustus-gene-0.15, maker-scaffold05144-augustus-gene-0.10, maker-scaffold05149-snap-gene-0.21, maker-scaffold05153-augustus-gene-0.9, maker-scaffold05153-snap-gene-0.12, maker-scaffold05159-snap-gene-0.22, maker-scaffold05160-snap-gene-0.13, maker-scaffold05161-snap-gene-0.18, maker-scaffold05166-augustus-gene-0.16, maker-scaffold05168-augustus-gene-0.16, maker-scaffold05179-augustus-gene-0.17, maker-scaffold05179-augustus-gene-0.18, maker-scaffold05180-augustus-gene-0.9, maker-scaffold05185-augustus-gene-0.9, maker-scaffold05187-snap-gene-0.24, maker-scaffold05189-augustus-gene-0.18, maker-scaffold05192-snap-gene-0.11, maker-scaffold05202-snap-gene-0.11, maker-scaffold05203-augustus-gene-0.12, maker-scaffold05209-augustus-gene-0.13, maker-scaffold05221-augustus-gene-0.4, maker-scaffold05224-augustus-gene-0.17, maker-scaffold05224-snap-gene-0.18,
maker-scaffold05226-augustus-gene-0.11, maker-scaffold05228-augustus-gene-0.14, maker-scaffold05230-augustus-gene-0.10, maker-scaffold05234-snap-gene-0.17, maker-scaffold05246-augustus-gene-0.6, maker-scaffold05250-augustus-gene-0.13, maker-scaffold05253-snap-gene-0.15, maker-scaffold05259-snap-gene-0.13, maker-scaffold05264-snap-gene-0.17, maker-scaffold05266-snap-gene-0.34, maker-scaffold05271-snap-gene-0.17, maker-scaffold05273-snap-gene-0.26, maker-scaffold05280-augustus-gene-0.16, maker-scaffold05282-augustus-gene-0.18, maker-scaffold05282-snap-gene-0.24, maker-scaffold05284-snap-gene-0.19, maker-scaffold05288-snap-gene-0.27, maker-scaffold05297-augustus-gene-0.9, maker-scaffold05301-augustus-gene-0.22, maker-scaffold05308-augustus-gene-0.16, maker-scaffold05312-augustus-gene-0.10, maker-scaffold05323-augustus-gene-0.19, maker-scaffold05324-snap-gene-0.15, maker-scaffold05328-augustus-gene-0.12, maker-scaffold05332-augustus-gene-0.14,
maker-scaffold05333-snap-gene-0.24, maker-scaffold05339-snap-gene-0.12, maker-scaffold05344-snap-gene-0.15, maker-scaffold05349-snap-gene-0.30, maker-scaffold05358-augustus-gene-0.13, maker-scaffold05361-augustus-gene-0.16, maker-scaffold05365-augustus-gene-0.12, maker-scaffold05366-snap-gene-0.14, maker-scaffold05373-augustus-gene-0.13, maker-scaffold05380-snap-gene-0.14, maker-scaffold05380-snap-gene-0.15, maker-scaffold05381-snap-gene-0.14, maker-scaffold05390-augustus-gene-0.9, maker-scaffold05399-augustus-gene-0.9, maker-scaffold05404-augustus-gene-0.19, maker-scaffold05404-augustus-gene-0.20, maker-scaffold05409-augustus-gene-0.14, maker-scaffold05409-snap-gene-0.16, maker-scaffold05411-snap-gene-0.19, maker-scaffold05414-snap-gene-0.10, maker-scaffold05415-snap-gene-0.13, maker-scaffold05416-augustus-gene-0.15, maker-scaffold05416-snap-gene-0.19, maker-scaffold05416-snap-gene-0.20, maker-scaffold05419-snap-gene-0.10,
maker-scaffold05421-augustus-gene-0.12, maker-scaffold05421-snap-gene-0.17, maker-scaffold05431-augustus-gene-0.15, maker-scaffold05435-snap-gene-0.20, maker-scaffold05442-snap-gene-0.15, maker-scaffold05445-snap-gene-0.20, maker-scaffold05450-augustus-gene-0.11, maker-scaffold05454-snap-gene-0.16, maker-scaffold05457-augustus-gene-0.13, maker-scaffold05457-snap-gene-0.18, maker-scaffold05467-augustus-gene-0.16, maker-scaffold05467-augustus-gene-0.17, maker-scaffold05474-snap-gene-0.11, maker-scaffold05475-augustus-gene-0.16, maker-scaffold05481-augustus-gene-0.11, maker-scaffold05481-snap-gene-0.16, maker-scaffold05491-snap-gene-0.18, maker-scaffold05494-snap-gene-0.11, maker-scaffold05498-augustus-gene-0.12, maker-scaffold05502-augustus-gene-0.31, maker-scaffold05508-augustus-gene-0.26, maker-scaffold05513-snap-gene-0.19, maker-scaffold05514-augustus-gene-0.23, maker-scaffold05515-snap-gene-0.9, maker-scaffold05517-snap-gene-0.16,
maker-scaffold05517-snap-gene-0.18, maker-scaffold05524-snap-gene-0.26, maker-scaffold05524-snap-gene-0.27, maker-scaffold05527-augustus-gene-0.11, maker-scaffold05536-augustus-gene-0.22, maker-scaffold05537-augustus-gene-0.12, maker-scaffold05540-augustus-gene-0.9, maker-scaffold05540-snap-gene-0.13, maker-scaffold05544-augustus-gene-0.8, maker-scaffold05548-snap-gene-0.15, maker-scaffold05549-augustus-gene-0.15, maker-scaffold05554-augustus-gene-0.13, maker-scaffold05558-snap-gene-0.12, maker-scaffold05561-augustus-gene-0.11, maker-scaffold05569-augustus-gene-0.17, maker-scaffold05583-augustus-gene-0.19, maker-scaffold05583-snap-gene-0.21, maker-scaffold05588-augustus-gene-0.18, maker-scaffold05588-augustus-gene-0.19, maker-scaffold05589-augustus-gene-0.17, maker-scaffold05592-augustus-gene-0.12, maker-scaffold05596-snap-gene-0.27, maker-scaffold05603-snap-gene-0.9, maker-scaffold05612-snap-gene-0.11, maker-scaffold05612-snap-gene-0.12,
maker-scaffold05615-snap-gene-0.14, maker-scaffold05628-snap-gene-0.17, maker-scaffold05636-augustus-gene-0.11, maker-scaffold05636-augustus-gene-0.9, maker-scaffold05639-augustus-gene-0.8, maker-scaffold05641-snap-gene-0.12, maker-scaffold05642-snap-gene-0.16, maker-scaffold05644-snap-gene-0.15, maker-scaffold05657-snap-gene-0.13, maker-scaffold05658-augustus-gene-0.11, maker-scaffold05662-snap-gene-0.20, maker-scaffold05665-snap-gene-0.7, maker-scaffold05679-snap-gene-0.16, maker-scaffold05682-snap-gene-0.15, maker-scaffold05691-snap-gene-0.16, maker-scaffold05693-snap-gene-0.12, maker-scaffold05694-augustus-gene-0.18, maker-scaffold05697-augustus-gene-0.28, maker-scaffold05702-augustus-gene-0.13, maker-scaffold05711-augustus-gene-0.16, maker-scaffold05711-snap-gene-0.19, maker-scaffold05730-snap-gene-0.20, maker-scaffold05730-snap-gene-0.21, maker-scaffold05743-snap-gene-0.15, maker-scaffold05746-augustus-gene-0.10
